L-leucine biosynthesis in Erwinia billingiae Eb661

Class: Amino-acid biosynthesis. Proteins placed by automatic annotation (unreviewed entries).

Sub-pathway: L-leucine from 3-methyl-2-oxobutanoate
Step 1 of 4: 2-isopropylmalate synthase (EC 2.3.3.13). Genes: leuA (EbC_03680, D8MM15), leuA (EbC_07070, D8MN31)
  3-methyl-2-oxobutanoate + acetyl-CoA + H2O = (2S)-2-isopropylmalate + CoA + H(+) [RHEA:21524]
Step 2 of 4: 3-isopropylmalate dehydratase (EC 4.2.1.33). Genes: gcvP (EbC_06260, D8MMV0), leuD (EbC_06270, D8MMV1), leuD (EbC_07040, D8MN28), leuC (EbC_07050, D8MN29)
  (2R,3S)-3-isopropylmalate = (2S)-2-isopropylmalate [RHEA:32287]
Step 3 of 4: 3-isopropylmalate dehydrogenase (EC 1.1.1.85). Genes: leuB (EbC_07060, D8MN30)
  (2R,3S)-3-isopropylmalate + NAD(+) = 4-methyl-2-oxopentanoate + CO2 + NADH [RHEA:32271]
Step 4 of 4: branched-chain-amino-acid transaminase (EC 2.6.1.42). Genes: ilvE (EbC_01850, D8MKR0)
  L-isoleucine + 2-oxoglutarate = (S)-3-methyl-2-oxopentanoate + L-glutamate [RHEA:24801]
  L-valine + 2-oxoglutarate = 3-methyl-2-oxobutanoate + L-glutamate [RHEA:24813]
  L-leucine + 2-oxoglutarate = 4-methyl-2-oxopentanoate + L-glutamate [RHEA:18321]
